CoA synthesis in Psychrobacter glaciei
Subsystem of Psychrobacter_glaciei_S31_bc26_testmultiplegenomes (TheMEMOLab/SalmonMicrobialGenomeAtlas_SMGA), a genome-scale metabolic model of Psychrobacter glaciei. It holds 10 reactions and 6 genes.

- apoprotein + CoA -> acyl carrier protein + H+ + adenosine 3,5-bismonophosphate(4-) in the cytosol. acyl-carrier protein synthase (EC 2.7.8.7), no gene assigned.
- 3-methyl-2-oxobutanoate + H2O + 5,10-Methylenetetrahydrofolate -> 2-Dehydropantoate + 5,6,7,8-Tetrahydrofolate in the cytosol. 3-methyl-2-oxobutanoate hydroxymethyltransferase (EC 2.1.2.11), encoded by Psychrobacter_glaciei_S31_bc26__testmultiplegenomes.RAST.CDS.2566.
- beta-alanine + ATP + (R)-Pantoate -> AMP + H+ + (R)-Pantothenate + Diphosphate in the cytosol. pantothenate synthase (EC 6.3.2.1), encoded by Psychrobacter_glaciei_S31_bc26__testmultiplegenomes.RAST.CDS.2565.
- ATP + (R)-Pantothenate -> D-4-Phosphopantothenate + ADP + H+ in the cytosol. Pantothenate Kinase (EC 2.7.1.33), encoded by Psychrobacter_glaciei_S31_bc26__testmultiplegenomes.RAST.CDS.2294.
- D-4-Phosphopantothenate + ATP + L-cysteine -> N-((R)-4-Phosphopantothenoyl)-L-cysteine + AMP + H+ + Diphosphate in the cytosol. Phosphopantothenate-Cysteine Ligase (EC 6.3.2, 6.3.2.5), encoded by Psychrobacter_glaciei_S31_bc26__testmultiplegenomes.RAST.CDS.274.
- N-((R)-4-Phosphopantothenoyl)-L-cysteine + H+ -> CO2 + Pantetheine 4-phosphate in the cytosol. Phosphopantothenoylcysteine Decarboxylase (EC 4.1.1.36), encoded by Psychrobacter_glaciei_S31_bc26__testmultiplegenomes.RAST.CDS.274.
- ATP + H+ + Pantetheine 4-phosphate -> Dephospho-CoA + Diphosphate in the cytosol. Phosphopantetheine Adenylyltransferase (Ec 2.7.7.3), encoded by Psychrobacter_glaciei_S31_bc26__testmultiplegenomes.RAST.CDS.2277.
- ATP + Dephospho-CoA -> ADP + CoA + H+ in the cytosol. Dephospho Coenzyme A Kinase (EC 2.7.1.24), encoded by Psychrobacter_glaciei_S31_bc26__testmultiplegenomes.RAST.CDS.2652.
- ATP + pantetheine <-> ADP + H+ + Pantetheine 4-phosphate in the cytosol. ATP:Pantothenate 4-Phosphotransferase, encoded by Psychrobacter_glaciei_S31_bc26__testmultiplegenomes.RAST.CDS.2294.
- D-4-Phosphopantothenate + CTP + L-cysteine -> N-((R)-4-Phosphopantothenoyl)-L-cysteine + CMP + H+ + Diphosphate in the cytosol. (R)-4-Phosphopantothenate:L-Cysteine Ligase Ec:6.3.2.5, encoded by Psychrobacter_glaciei_S31_bc26__testmultiplegenomes.RAST.CDS.274.

Genes: Psychrobacter_glaciei_S31_bc26__testmultiplegenomes.RAST.CDS.2652, Psychrobacter_glaciei_S31_bc26__testmultiplegenomes.RAST.CDS.2566, Psychrobacter_glaciei_S31_bc26__testmultiplegenomes.RAST.CDS.2565, Psychrobacter_glaciei_S31_bc26__testmultiplegenomes.RAST.CDS.2294, Psychrobacter_glaciei_S31_bc26__testmultiplegenomes.RAST.CDS.274, Psychrobacter_glaciei_S31_bc26__testmultiplegenomes.RAST.CDS.2277